One subsystem of EMBL GEMs Bernardetia litoralis DSM 6794, a genome-scale metabolic model of Bernardetia litoralis DSM 6794: 7 reactions and 7 genes.
The model file names no subsystems; reactions are grouped by the subsystem or pathway that their identifiers have in BiGG, VMH, KEGG or MetaCyc, so a group may be only a fragment of its pathway.

1. Ribose-5-phosphate isomerase, EC 5.3.1.6
   Alpha-D-Ribose 5-phosphate <-> D-Ribulose 5-phosphate  (cytosol)
   Genes: WP_014799132.1

2. Ribulose 5-phosphate 3-epimerase, EC 5.1.3.1
   D-Ribulose 5-phosphate <-> D-Xylulose 5-phosphate  (cytosol)
   Genes: WP_014797911.1 or WP_081485498.1

3. Transketolase, EC 2.2.1.1
   Alpha-D-Ribose 5-phosphate + D-Xylulose 5-phosphate <-> Glyceraldehyde 3-phosphate + Sedoheptulose 7-phosphate  (cytosol)
   Genes: WP_014796346.1 and WP_014798322.1

4. Transaldolase, EC 2.2.1.2
   Glyceraldehyde 3-phosphate + Sedoheptulose 7-phosphate <-> D-Erythrose 4-phosphate + D-Fructose 6-phosphate  (cytosol)
   Genes: WP_014797005.1

5. Sedoheptulose 1,7-bisphosphate D-glyceraldehyde-3-phosphate-lyase, EC 4.1.2.13
   Sedoheptulose 1,7-bisphosphate <-> Dihydroxyacetone phosphate + D-Erythrose 4-phosphate  (cytosol)

6. Transketolase, EC 2.2.1.1
   D-Erythrose 4-phosphate + D-Xylulose 5-phosphate <-> D-Fructose 6-phosphate + Glyceraldehyde 3-phosphate  (cytosol)
   Genes: WP_014796346.1 and WP_014798322.1

7. Phosphofructokinase (s7p), EC 2.7.1.11
   ATP + Sedoheptulose 7-phosphate -> ADP + H+ + Sedoheptulose 1,7-bisphosphate  (cytosol)
   Genes: WP_014798205.1

Genes: WP_014798205.1, WP_014797911.1, WP_081485498.1, WP_014799132.1, WP_014797005.1, WP_014796346.1, WP_014798322.1

Subsystem: Pentose phosphate pathway